Organism: Sphingomicrobium lutaoense. Proteins placed by automatic annotation (unreviewed entries).

Sub-pathway: 2-hydroxy-3-oxobutyl phosphate from D-ribulose 5-phosphate
Step 1 of 1: 3,4-dihydroxy-2-butanone-4-phosphate synthase (EC 4.1.99.12). Genes: ribB (FHS50_001898, A0A839Z0P3)
  D-ribulose 5-phosphate = (2S)-2-hydroxy-3-oxobutyl phosphate + formate + H(+) [RHEA:18457]

Sub-pathway: 5-amino-6-(D-ribitylamino)uracil from GTP
Step 1 of 4: GTP cyclohydrolase II (EC 3.5.4.25). Genes: ribA (FHS50_001842, A0A839Z2B6)
  GTP + 4 H2O = 2,5-diamino-6-hydroxy-4-(5-phosphoribosylamino)-pyrimidine + formate + 2 phosphate + 3 H(+) [RHEA:23704]
Step 2 of 4: diaminohydroxyphosphoribosylaminopyrimidine deaminase (EC 3.5.4.26); 5-amino-6-(5-phosphoribosylamino)uracil reductase (EC 1.1.1.193). Genes: FHS50_001895 (A0A839Z4P2)
  2,5-diamino-6-hydroxy-4-(5-phosphoribosylamino)-pyrimidine + H2O + H(+) = 5-amino-6-(5-phospho-D-ribosylamino)uracil + NH4(+) [RHEA:21868]
  5-amino-6-(5-phospho-D-ribitylamino)uracil + NADP(+) = 5-amino-6-(5-phospho-D-ribosylamino)uracil + NADPH + H(+) [RHEA:17845]

Sub-pathway: riboflavin from 2-hydroxy-3-oxobutyl phosphate and 5-amino-6-(D-ribitylamino)uracil
Step 1 of 2: 6,7-dimethyl-8-ribityllumazine synthase (EC 2.5.1.78). Genes: ribH (FHS50_001899, A0A839Z422)
  (2S)-2-hydroxy-3-oxobutyl phosphate + 5-amino-6-(D-ribitylamino)uracil = 6,7-dimethyl-8-(1-D-ribityl)lumazine + phosphate + 2 H2O + H(+) [RHEA:26152]

Pathway: riboflavin biosynthesis (cofactor biosynthesis) in Sphingomicrobium lutaoense.
